EIF5A hypusination in Theileria orientalis strain Shintoku

Class: Protein modification. Proteins placed by automatic annotation (unreviewed entries).

Member: deoxyhypusine monooxygenase (EC 1.14.99.29). Genes: TOT_010000638 (J4CCD0)
  [eIF5A protein]-deoxyhypusine + AH2 + O2 = [eIF5A protein]-hypusine + A + H2O [RHEA:14101]
